MapMan bin: Protein modification > protein folding > protein folding catalyst (FKBP)
Species: Populus trichocarpa
Database: MapMan bin assignment (PLAZA 5.0)
Identifier: 18.13.2
Parent bin: Protein modification > protein folding

Genes assigned to this bin (26):
- LOC18099802 (70 kDa peptidyl-prolyl isomerase)
- LOC18101400 (peptidyl-prolyl cis-trans isomerase FKBP20-1)
- LOC18103898 (peptidyl-prolyl cis-trans isomerase FKBP17-1, chloroplastic)
- LOC18105046 (peptidyl-prolyl cis-trans isomerase FKBP20-2, chloroplastic)
- LOC18106819 (peptidyl-prolyl cis-trans isomerase FKBP16-3, chloroplastic)
- LOC18110277 (uncharacterized LOC18110277)
- LOC7457644 (peptidyl-prolyl cis-trans isomerase FKBP16-1, chloroplastic)
- LOC7459501 (FK506-binding protein 2)
- LOC7459502 (peptidyl-prolyl cis-trans isomerase FKBP62)
- LOC7463843 (peptidyl-prolyl cis-trans isomerase FKBP42)
- LOC7467250 (70 kDa peptidyl-prolyl isomerase)
- LOC7468486 (peptidyl-prolyl cis-trans isomerase FKBP62)
- LOC7469571 (peptidyl-prolyl cis-trans isomerase FKBP16-3, chloroplastic)
- LOC7476763 (peptidyl-prolyl cis-trans isomerase FKBP53)
- LOC7477103 (photosynthetic NDH subunit of lumenal location 4, chloroplastic)
- LOC7482141 (peptidyl-prolyl cis-trans isomerase FKBP53)
- LOC7482292 (peptidyl-prolyl cis-trans isomerase FKBP42)
- LOC7482827 (peptidyl-prolyl cis-trans isomerase FKBP19, chloroplastic)
- LOC7485654 (peptidyl-prolyl cis-trans isomerase FKBP18, chloroplastic)
- LOC7486076 (peptidyl-prolyl cis-trans isomerase FKBP12)
- LOC7486506 (peptidyl-prolyl cis-trans isomerase FKBP16-4, chloroplastic)
- LOC7486539 (peptidyl-prolyl cis-trans isomerase PASTICCINO1)
- LOC7486734 (peptidyl-prolyl cis-trans isomerase FKBP17-2, chloroplastic)
- LOC7490387 (peptidyl-prolyl cis-trans isomerase FKBP20-1)
- LOC7491467 (peptidyl-prolyl cis-trans isomerase FKBP13, chloroplastic)
- Potri.007G087401
